One subsystem of EMBL GEMs Halomonas salina B6, a genome-scale metabolic model of Halomonas salina B6: 36 reactions and 26 genes.
The model file names no subsystems; reactions are grouped by the subsystem or pathway that their identifiers have in BiGG, VMH, KEGG or MetaCyc, so a group may be only a fragment of its pathway.

1. Calcium / sodium antiporter (1:1)
   Calcium [cytosol] + Sodium [periplasm] <=> Sodium [cytosol] + Calcium [periplasm]
   Genes: WP_040187604.1

2. Chloride transport out via proton antiport (2:1) (periplasm)
   H+ [cytosol] + 2 Chloride [periplasm] => 2 Chloride [cytosol] + H+ [periplasm]
   Genes: WP_040183610.1

3. Copper transport in via permease (no H+)
   Cu2+ [periplasm] => Cu2+ [cytosol]
   Genes: WP_040185815.1 or WP_040187317.1

4. FMNH2-dependent monooxygenase (methanesulfonate), EC 1.14.14.5
   Reduced FMN + Methanesulfonate + O2 => Formaldehyde + FMN + H+ + H2O + Sulfite  (cytosol)

5. Iron (II) transport via ABC system (periplasm)
   ATP [cytosol] + H2O [cytosol] + Fe2+ [periplasm] => ADP [cytosol] + Fe2+ [cytosol] + H+ [cytosol] + Phosphate [cytosol]
   Genes: WP_040183061.1 or WP_040185906.1

6. Iron (+2) transport in via permease (no H+)
   Fe2+ [periplasm] => Fe2+ [cytosol]
   Genes: WP_040185815.1 or WP_040187317.1

7. Iron (III) transport via ABC system (periplasm to cytoplasm), EC 3.6.3.30
   ATP [cytosol] + H2O [cytosol] + Fe3+ [periplasm] => ADP [cytosol] + Fe3+ [cytosol] + H+ [cytosol] + Phosphate [cytosol]
   Genes: WP_040183960.1 and WP_040183961.1 and WP_052448567.1

8. Fe-enterobactin transport via ABC system (periplasm), EC 3.6.3.34
   ATP [cytosol] + H2O [cytosol] + Fe-enterobactin [periplasm] => ADP [cytosol] + Fe-enterobactin [cytosol] + H+ [cytosol] + Phosphate [cytosol]

9. Fe-enterobactin reduction (Fe(III)-unloading)
   2 Fe-enterobactin + Reduced riboflavin => 2 Enterochelin + 2 Fe2+ + 2 H+ + Riboflavin  (cytosol)

10. Enterochelin transport (secretion periplasm)
   Enterochelin [periplasm] + H+ [periplasm] => H+ [cytosol] + Enterochelin [extracellular space]
   Genes: WP_040185894.1

11. Ferrioxamine Fe III reduction and offloading
   Reduced riboflavin + 2 Ferrioxamine-G-fe => 2 Fe2+ + 2 H+ + Riboflavin + 2 Ferrioxamine-G  (cytosol)

12. Magnesium (Mg+2) ABC transporter (ubtake, periplasm), EC 3.6.3.2
   ATP [cytosol] + H2O [cytosol] + Magnesium [periplasm] => ADP [cytosol] + H+ [cytosol] + Magnesium [cytosol] + Phosphate [cytosol]
   Genes: WP_040183590.1 or WP_040186898.1 or WP_052448801.1

13. Molybdate transport via ABC system (periplasm), EC 3.6.3.29
   ATP [cytosol] + H2O [cytosol] + Molybdate [periplasm] => ADP [cytosol] + H+ [cytosol] + Molybdate [cytosol] + Phosphate [cytosol]

14. Nitrious oxide transport (diffusion)
   Nitrous oxide [periplasm] <=> Nitrous oxide [cytosol]
   Genes: none (spontaneous)

15. Sodium transport out via proton antiport (cytoplasm to periplasm)
   Sodium [cytosol] + H+ [periplasm] => H+ [cytosol] + Sodium [periplasm]
   Genes: WP_040183729.1 or WP_040186101.1

16. Ammonia reversible transport (periplasm)
   Ammonium [periplasm] <=> Ammonium [cytosol]
   Genes: none (spontaneous)

17. Nickle (Ni+2) transport out via proton antiport (periplasm)
   Nickel [cytosol] + H+ [periplasm] => H+ [cytosol] + Nickel [periplasm]
   Genes: WP_040185662.1

18. NO transport (diffusion)
   Nitric oxide [periplasm] <=> Nitric oxide [cytosol]
   Genes: none (spontaneous)

19. O2 transport via diffusion (periplasm)
   O2 [periplasm] <=> O2 [cytosol]
   Genes: none (spontaneous)

20. Phosphate transport via ABC system (uptake, periplasm), EC 3.6.3.27
   ATP [cytosol] + H2O [cytosol] + Phosphate [periplasm] => ADP [cytosol] + H+ [cytosol] + 2 Phosphate [cytosol]
   Genes: WP_040183576.1 and WP_040183577.1 and WP_040183578.1 and WP_040183579.1

21. Salmochelin S4 Fe III transport via ABC system periplasm
   ATP [cytosol] + H2O [cytosol] + Salmochelin-S4-Fe-III [periplasm] => ADP [cytosol] + H+ [cytosol] + Phosphate [cytosol] + Salmochelin-S4-Fe-III [cytosol]

22. Salmochelin S4 Fe III reduction Fe III unloading
   Reduced riboflavin + 2 Salmochelin-S4-Fe-III => 2 Fe2+ + 2 H+ + Riboflavin + 2 Salmochelin-S4  (cytosol)

23. Salmochelin S4 transport secretion periplasm
   H+ [periplasm] + Salmochelin-S4 [periplasm] => H+ [cytosol] + Salmochelin-S4 [extracellular space]

24. Sulfate transport in via proton symport (periplasm to cytoplasm)
   H+ [periplasm] + Sulfate [periplasm] => H+ [cytosol] + Sulfate [cytosol]
   Genes: WP_040183367.1

25. Cadmium (Cd+2) transport out via proton antiport (periplasm)
   Cadmium [cytosol] + H+ [periplasm] => H+ [cytosol] + Cadmium [periplasm]
   Genes: WP_040185662.1

26. Cadmium (+2) transport in via permease (no H+)
   Cadmium [periplasm] => Cadmium [cytosol]
   Genes: WP_040185815.1 or WP_040187317.1

27. Cobalt (Co+2) transport out via proton antiport (periplasm)
   Co2+ [cytosol] + H+ [periplasm] => H+ [cytosol] + Co2+ [periplasm]
   Genes: WP_040185662.1

28. Cobalt transport in via permease (no H+)
   Co2+ [periplasm] => Co2+ [cytosol]
   Genes: WP_040185815.1 or WP_040187317.1

29. Potassium transport in via proton symport (periplasm)
   H+ [periplasm] + Potassium [periplasm] => H+ [cytosol] + Potassium [cytosol]
   Genes: WP_040184099.1 or (WP_040184098.1 and WP_040184099.1)

30. Potassium transport out via proton antiport (periplasm)
   Potassium [cytosol] + H+ [periplasm] => H+ [cytosol] + Potassium [periplasm]
   Genes: WP_040183729.1 or WP_040184061.1 or WP_040186101.1 or WP_052448889.1

31. Manganese (Mn+2) transport out via proton antiport (periplasm)
   Mn2+ [cytosol] + H+ [periplasm] => H+ [cytosol] + Mn2+ [periplasm]
   Genes: WP_040185662.1

32. Manganese transport in via permease (no H+)
   Mn2+ [periplasm] => Mn2+ [cytosol]
   Genes: WP_040185815.1 or WP_040187317.1

33. Nitrite transport in via proton symport, reversible (periplasm)
   H+ [periplasm] + Nitrite [periplasm] <=> H+ [cytosol] + Nitrite [cytosol]
   Genes: WP_040183410.1

34. Nitrate transport in via nitrite antiport (periplasm)
   Nitrite [cytosol] + Nitrate [periplasm] => Nitrate [cytosol] + Nitrite [periplasm]
   Genes: WP_040183410.1

35. Zinc (Zn+2) transport out via proton antiport (periplasm)
   Zinc [cytosol] + H+ [periplasm] => H+ [cytosol] + Zinc [periplasm]
   Genes: WP_040185662.1

36. Zinc transport in via permease (no H+)
   Zinc [periplasm] => Zinc [cytosol]
   Genes: WP_040185815.1 or WP_040187317.1

Genes: WP_040187604.1, WP_040185662.1, WP_040185815.1, WP_040187317.1, WP_040183610.1, WP_040183061.1, WP_040185906.1, WP_040183960.1, WP_040183961.1, WP_052448567.1, WP_040185894.1, WP_040184099.1, WP_040184098.1, WP_040183729.1, WP_040184061.1, WP_040186101.1, WP_052448889.1, WP_040183590.1, WP_040186898.1, WP_052448801.1, WP_040183410.1, WP_040183576.1, WP_040183577.1, WP_040183578.1, WP_040183579.1, WP_040183367.1

Subsystem: Inorganic Ion Transport and Metabolism